Organism: Leptospira borgpetersenii serovar Hardjo-bovis str. JB197. Proteins placed by automatic annotation (unreviewed entries).

Member: 3-deoxy-8-phosphooctulonate synthase (EC 2.5.1.55). Genes: kdsA (LBJ_1450, Q04SU7)
  D-arabinose 5-phosphate + phosphoenolpyruvate + H2O = 3-deoxy-alpha-D-manno-2-octulosonate-8-phosphate + phosphate [RHEA:14053]

Pathway: lipopolysaccharide biosynthesis (bacterial outer membrane biogenesis) in Leptospira borgpetersenii serovar Hardjo-bovis str. JB197.
